UMP biosynthesis via salvage pathway in Winogradskyella flava

Class: Pyrimidine metabolism. Proteins placed by automatic annotation (unreviewed entries).

Sub-pathway: UMP from uridine
Step 1 of 1: uridine/cytidine kinase (EC 2.7.1.48). Genes: udk (H7F21_11690, A0A842IYB2)
  uridine + ATP = UMP + ADP + H(+) [RHEA:16825]
  cytidine + ATP = CMP + ADP + H(+) [RHEA:24674]
